Translation factors in Buttiauxella 3AFRM03

Genome GCF_003675305.1 (Gammaproteobacteria); 12 of 21 orthologous groups present.

- SUI1, Translation initiation factor 1 (eIF-1/SUI1) (COG0023): D8682_RS03690 (WP_064546372.1, 108 aa)
- TufA, Translation elongation factor EF-Tu, a GTPase (COG0050): D8682_RS14345 (WP_121814555.1, 394 aa)
- Pth, Peptidyl-tRNA hydrolase (COG0193; EC 3.1.1.29): D8682_RS25870 (WP_064547411.1, 194 aa)
- PrfA, Protein chain release factor RF1 (COG0216): D8682_RS25905 (WP_064547400.1, 360 aa)
- Efp, Translation elongation factor P (EF-P)/translation initiation factor 5A (eIF-5A) (COG0231): D8682_RS13405 (WP_064540813.1, 188 aa), D8682_RS23090 (WP_064544972.1, 190 aa)
- Tsf, Translation elongation factor EF-Ts (COG0264): D8682_RS11120 (WP_064539782.1, 283 aa)
- InfC, Translation initiation factor IF-3 (COG0290): D8682_RS25430 (WP_074388328.1, 180 aa)
- FusA, Translation elongation factor EF-G, a GTPase (COG0480): D8682_RS17335 (WP_034499038.1, 704 aa)
- InfB, Translation initiation factor IF-2, a GTPase (COG0532): D8682_RS18165 (WP_064543157.1, 894 aa)
- PrfB, Protein chain release factor PrfB (COG1186): D8682_RS11005 (WP_121814268.1, 139 aa), D8682_RS19625 (WP_121814936.1, 365 aa)
- SelB, Selenocysteine-specific translation elongation factor SelB (COG3276): D8682_RS16510 (WP_121814717.1, 615 aa)
- PrfC, Peptide chain release factor RF-3 (COG4108): D8682_RS18715 (WP_064543556.1, 529 aa)
Not found in this genome: InfA (COG0361), SUI2 (COG1093), GCD2 (COG1184), eRF1 (COG1503), GCD7 (COG1601), TIF6 (COG1976), EFB1 (COG2092), TEF1 (COG5256), GCD11 (COG5257)
